Glycerophospholipid metabolism in Bifidobacterium cuniculi

Class: Membrane lipid metabolism. Proteins placed by automatic annotation (unreviewed entries).

Member: glycerol-3-phosphate dehydrogenase [NAD(P)(+)] (EC 1.1.1.94); glycerol-3-phosphate dehydrogenase (NAD(+)) (EC 1.1.1.8). Genes: gpsA (BCUN_1257, A0A087AYC5)
  sn-glycerol 3-phosphate + NAD(+) = dihydroxyacetone phosphate + NADH + H(+) [RHEA:11092]
  sn-glycerol 3-phosphate + NADP(+) = dihydroxyacetone phosphate + NADPH + H(+) [RHEA:11096]
